Pathway: Taurine and hypotaurine metabolism - Sphingomonas lutea
KEGG pathway slut00430
Organism: Sphingomonas lutea (Prokaryotes > Bacteria > Alphaproteobacteria > Sphingomonas)
Derived from the reference map by orthology, which does not show that the pathway is active here.
Only part of this genome's gene assignments is listed here.
Class: Metabolism > Metabolism of other amino acids

Reactions
L-Glutamate => 2-Oxoglutarate. L-Glutamate + NAD+ + H2O <=> 2-Oxoglutarate + Ammonia + NADH + H+ (R00243, EC 1.4.1.2). Catalysed by glutamate dehydrogenase: H9L13_00220.
Taurine => 5-L-Glutamyl-taurine. (5-L-Glutamyl)-peptide + Taurine <=> Peptide + 5-L-Glutamyl-taurine (R01687, EC 2.3.2.2). Catalysed by gamma-glutamyltranspeptidase / glutathione hydrolase: H9L13_00785.
L-Alanine <=> Pyruvate. L-Alanine + NAD+ + H2O <=> Pyruvate + Ammonia + NADH + H+ (R00396, EC 1.4.1.1). Catalysed by alanine dehydrogenase: ald (H9L13_08325).
